glutathione-peroxide redox reactions

Organism: Zea mays CML277
Source: MaizeGDB_E2P2_CML277 E2P2 pathway table (computationally predicted pathway/genome database)

Reaction steps:
1. 2 glutathione + hydrogen peroxide => glutathione disulfide + 2 H2O (EC 1.11.1.9; GLUTATHIONE-PEROXIDASE-RXN)
   enzyme: glutathione peroxidase, encoded by Zm00024ab016810, Zm00024ab075270, Zm00024ab190140, Zm00024ab402500, Zm00024ab439780
   follows step 3
2. 2 glutathione + a hydroperoxy-fatty-acyl-[lipid] => glutathione disulfide + a hydroxy-fatty-acyl-[lipid] + H2O (EC 1.11.1.12; 1.11.1.12-RXN)
   enzyme: phospholipid-hydroperoxide glutathione peroxidase, encoded by Zm00024ab075270, Zm00024ab190140, Zm00024ab283600, Zm00024ab439780
   follows step 3
3. glutathione disulfide + NADPH + H+ => 2 glutathione + NADP+ (EC 1.8.1.7; GLUTATHIONE-REDUCT-NADPH-RXN)
   enzyme: glutathione-disulfide reductase, encoded by Zm00024ab005090, Zm00024ab261840, Zm00024ab263140
   follows step 1

Genes (9): Zm00024ab016810, Zm00024ab075270, Zm00024ab190140, Zm00024ab402500, Zm00024ab439780, Zm00024ab283600, Zm00024ab005090, Zm00024ab261840, Zm00024ab263140

Identifier: PWY-4081
Pathway class: Reductant Biosynthesis
Evidence in the reference record: computational

Summary (from the reference record of this pathway):
General background: Within their life cycle plants are constantly confronted with the production of reactive oxygen species (ROS) generated in several metabolic processes such as photosynthesis and respiration. Plants have developed a sophisticated defense system including non-enzymatic and highly efficient enzymatic mechanisms to be protected from oxidative damage [PMID 11867229]. Thiols such as the main thiol and reductant in plants glutathione are involved in the detoxification of ROS and related stress factors maintaining the redox balance of the cell (see γ-glutamyl cycle). About the pathway: This pathway shows the reduction of various molecules such as peroxides, or protein-disulfides that are formed from two molecules of glutathione (GSH) and are condensed into the oxidized form of glutathione disulfide (GSSG). The Arabidopsis genome contains a small group of 8 genes encoding for glutathione peroxidases (GLX1-8) which have been shown to be expressed in various cell compartments [PMID 14617062] [PMID 17096689]. Amongst those GLX6 has been demonstrated to catalyze the reduction of hydroperoxides of phospholipids, hence acting as a phospholipid hydroperoxide glutathione peroxidase (PHGPX) (EC 1.11.1.12) in both mitochondria and cytosol [PMID 9511228] [PMID 14617062]. The exact molecular function of most of the remaining glutathione peroxidases remain to be experimentally verified, but it has been suggested that those isoenzymes may function to detoxify hydrogen peroxide using thioredoxin instead of glutathione [PMID 17096689]. The back reaction from GSSG to GSH is catalyzed by glutathione reductase. The gene encoding this enzyme has been identified and characterized in Arabidopsis thaliana. Genomic southern analysis indicates that GR exists as a single copy gene in Arabidopsis thaliana.
